Glycosphingolipid biosynthesis - lacto and neolacto series - Nicotiana tabacum (common tobacco)
KEGG pathway nta00601
Organism: Nicotiana tabacum (common tobacco) (Eukaryotes > Plants > Eudicots > Nightshade family)
Projected from a reference pathway through KEGG orthologs, so not all of it need apply to this organism.
Class: Metabolism > Glycan biosynthesis and metabolism

Reactions
Paragloboside => IV4Gala-nLc4-Cer. UDP-D-galactose + Paragloboside <=> UDP + IV4Gala-nLc4-Cer (R11375, EC 2.4.1.228). Catalysed by lactosylceramide 4-alpha-galactosyltransferase: 107759048, 107761292, 107769309, 107808382.
